# Ascorbate and aldarate metabolism - Clostridium cf. saccharolyticum K10
KEGG pathway cso00053
Organism: Clostridium cf. saccharolyticum K10 (Prokaryotes > Bacteria > Clostridia > Lacrimispora)
Projected from a reference pathway through KEGG orthologs, so not all of it need apply to this organism.
Class: Metabolism > Carbohydrate metabolism

UDP-GlcA/GalA biosynthesis, UDP-Glc => UDP-GlcA => UDP-GalA (module M00999, complete in this genome):
1) UDP-glucose => UDP-glucuronate. UDP-glucose + H2O + 2 NAD+ <=> UDP-glucuronate + 2 NADH + 2 H+ (R00286, EC 1.1.1.22). Catalysed by UDPglucose 6-dehydrogenase: CLS_25730.
2) UDP-glucuronate <=> UDP-D-galacturonate (R01385, EC 5.1.3.6). Catalysed by UDP-glucuronate 4-epimerase: CLS_25740.

Further reactions:
  L-Ribulose 5-phosphate <=> D-Xylulose 5-phosphate (R05850, EC 5.1.3.4). Catalysed by L-ribulose-5-phosphate 4-epimerase: CLS_30530.
  5-Dehydro-4-deoxy-D-glucarate <=> 2-Hydroxy-3-oxopropanoate + Pyruvate. 5-Dehydro-4-deoxy-D-glucarate <=> Pyruvate + 2-Hydroxy-3-oxopropanoate (R02754, EC 4.1.2.20). Catalysed by 2-dehydro-3-deoxyglucarate aldolase: CLS_16020.
  2-Hydroxy-3-oxopropanoate + Pyruvate <=> 2-Dehydro-3-deoxy-D-glucarate (R03277, EC 4.1.2.20). Catalysed by 2-dehydro-3-deoxyglucarate aldolase: CLS_16020.

Modules complete in this genome:
  UDP-GlcA/GalA biosynthesis, UDP-Glc => UDP-GlcA => UDP-GalA (M00999)
